Organism: Photorhabdus cinerea. Proteins placed by automatic annotation (unreviewed entries).

Sub-pathway: CMP-3-deoxy-D-manno-octulosonate from 3-deoxy-D-manno-octulosonate and CTP
Step 1 of 1: 3-deoxy-manno-octulosonate cytidylyltransferase (EC 2.7.7.38). Genes: kdsB (C5469_05260, A0A7X5QC97)
  3-deoxy-alpha-D-manno-oct-2-ulosonate + CTP = CMP-3-deoxy-beta-D-manno-octulosonate + diphosphate [RHEA:23448]

Pathway: CMP-3-deoxy-D-manno-octulosonate biosynthesis (nucleotide-sugar biosynthesis) in Photorhabdus cinerea.
